A KEGG organism pathway
Organism: Labilibaculum antarcticum (Prokaryotes > Bacteria > Bacteroidota > Labilibaculum)
Derived from the reference map by orthology, which does not show that the pathway is active here.

Reactions:
* 3-Oxoadipyl-CoA => Succinyl-CoA + Acetyl-CoA. Succinyl-CoA + Acetyl-CoA <=> CoA + 3-Oxoadipyl-CoA (R00829, EC 2.3.1.16). Catalysed by acetyl-CoA acyltransferase: ALGA_0886.
* 3-Hydroxypimeloyl-CoA => 3-Oxopimeloyl-CoA. 3-Hydroxypimeloyl-CoA + NAD+ <=> 3-Oxopimeloyl-CoA + NADH + H+ (R05305, EC 1.1.1.35). Catalysed by 3-hydroxyacyl-CoA dehydrogenase: ALGA_0885.
* 3-Oxopimeloyl-CoA => Glutaryl-CoA. 3-Oxopimeloyl-CoA + CoA <=> Glutaryl-CoA + Acetyl-CoA (R05586, EC 2.3.1.16). Catalysed by acetyl-CoA acyltransferase: ALGA_0886.
* Acetoacetyl-CoA => Acetyl-CoA. 2 Acetyl-CoA <=> CoA + Acetoacetyl-CoA (R00238, EC 2.3.1.16, 2.3.1.9). Catalysed by acetyl-CoA C-acetyltransferase: ALGA_2263, ALGA_3855; acetyl-CoA acyltransferase: ALGA_0886.
* Glutaconyl-1-CoA => Crotonoyl-CoA. Glutaconyl-1-CoA <=> Crotonoyl-CoA + CO2 (R03028, EC 1.3.8.6, 7.2.4.5). Catalysed by carboxybiotin decarboxylase: ALGA_0600; glutaconyl-CoA/methylmalonyl-CoA decarboxylase subunit gamma: ALGA_0601; glutaconyl-CoA/methylmalonyl-CoA decarboxylase subunit delta: ALGA_0602.

The pathway described above: Benzoate degradation - Labilibaculum antarcticum
KEGG pathway mbas00362
Class: Metabolism > Xenobiotics biodegradation and metabolism
